FAR2: predicted functional interactions
Reactome functional interaction network. Organism: Homo sapiens.

FAR2 has a predicted functional interaction (classifier score) with FAR1 (0.91).